Pathway: D-Amino acid metabolism - Chelativorans sp. AA-79
KEGG pathway chea00470
Organism: Chelativorans sp. AA-79 (Prokaryotes > Bacteria > Alphaproteobacteria > Chelativorans)
The steps and any description are KEGG's general ones. This genome's genes are matched to them by orthology.
Class: Metabolism > Metabolism of other amino acids

[Hydroxyproline degradation, trans-4-hydroxy-L-proline => 2-oxoglutarate (module M00948, partly present)]
Step 1: Hydroxyproline <=> cis-4-Hydroxy-D-proline (R03296, EC 5.1.1.8). Catalysed by 4-hydroxyproline epimerase: PVE73_06235.
Step 2: cis-4-Hydroxy-D-proline => 1-Pyrroline-4-hydroxy-2-carboxylate. Reaction R11428. No gene is listed for this step.
Step 3: 1-Pyrroline-4-hydroxy-2-carboxylate => 2,5-Dioxopentanoate. 1-Pyrroline-4-hydroxy-2-carboxylate + H2O <=> 2,5-Dioxopentanoate + Ammonia (R02280, EC 3.5.4.22). Catalysed by 1-pyrroline-4-hydroxy-2-carboxylate deaminase: PVE73_06225.
Step 4: 2,5-Dioxopentanoate => 2-Oxoglutarate. 2,5-Dioxopentanoate + NADP+ + H2O <=> 2-Oxoglutarate + NADPH + H+ (R00264, EC 1.2.1.26). Catalysed by 2,5-dioxopentanoate dehydrogenase: PVE73_16975.

[Further reactions]
  D-Ornithine <=> 5-Amino-2-oxopentanoic acid. D-Ornithine + 2-Oxo acid <=> 5-Amino-2-oxopentanoic acid + D-Amino acid (R02459, EC 2.6.1.21). Catalysed by D-alanine transaminase: PVE73_13590.
  D-Arginine <=> 5-Guanidino-2-oxopentanoate. D-Arginine + 2-Oxo acid <=> 5-Guanidino-2-oxopentanoate + D-Amino acid (R02924, EC 2.6.1.21). Catalysed by D-alanine transaminase: PVE73_13590.
  L-Alanine <=> D-Alanine (R00401, EC 5.1.1.1). Catalysed by alanine racemase: alr (PVE73_16165).
  D-Alanine <=> Pyruvate. D-Alanine + 2-Oxoglutarate <=> Pyruvate + D-Glutamate (R01148, EC 2.6.1.21). Catalysed by D-alanine transaminase: PVE73_13590.
  D-Alanine => D-Alanyl-D-alanine. ATP + 2 D-Alanine <=> ADP + Orthophosphate + D-Alanyl-D-alanine (R01150, EC 6.3.2.4). Catalysed by D-alanine-D-alanine ligase: PVE73_10655.
  D-Alanine <=> Pyruvate. D-Amino acid + Pyruvate <=> 2-Oxo acid + D-Alanine (R01344, EC 2.6.1.21). Catalysed by D-alanine transaminase: PVE73_13590.
  D-Glutamine => D-Glutamate. D-Glutamine + H2O <=> D-Glutamate + Ammonia (R01579, EC 3.5.1.2). Catalysed by phosphoribosylformylglycinamidine synthase subunit PurQ / glutaminase: purQ (PVE73_12350).
  D-Glutamate => UDP-N-acetylmuramoyl-L-alanyl-D-glutamate. ATP + UDP-N-acetylmuramoyl-L-alanine + D-Glutamate <=> ADP + Orthophosphate + UDP-N-acetylmuramoyl-L-alanyl-D-glutamate (R02783, EC 6.3.2.9). Catalysed by UDP-N-acetylmuramoylalanine--D-glutamate ligase: murD (PVE73_10630).
  D-Glutamate => N-Acetyl-D-glutamate. D-Glutamate + Acetyl-CoA <=> N-Acetyl-D-glutamate + CoA (R13096, EC 2.3.1.-). Catalysed by D-glutamate N-acetyltransferase: PVE73_24165.
  N-Acetyl-D-glutamate <=> N-Acetyl-L-glutamate (R13097, EC 5.1.1.25). Catalysed by L-Ala-D/L-Glu epimerase / N-acetyl-D-glutamate racemase: PVE73_11985.
  L-Glutamate <=> D-Glutamate (R00260, EC 5.1.1.3). Catalysed by glutamate racemase: murI (PVE73_12305).
  D-Phenylalanine <=> Phenylpyruvate. D-Phenylalanine + 2-Oxoglutarate <=> Phenylpyruvate + D-Glutamate (R01582, EC 2.6.1.21). Catalysed by D-alanine transaminase: PVE73_13590.
  D-Threonine <=> Acetaldehyde + Glycine. D-Threonine <=> Glycine + Acetaldehyde (R08195, EC 4.1.2.42). Catalysed by D-threonine aldolase: PVE73_27450.
  LL-2,6-Diaminoheptanedioate <=> meso-2,6-Diaminoheptanedioate (R02735, EC 5.1.1.7). Catalysed by diaminopimelate epimerase: dapF (PVE73_02685).
  meso-2,6-Diaminoheptanedioate => L-Lysine. meso-2,6-Diaminoheptanedioate <=> L-Lysine + CO2 (R00451, EC 4.1.1.20). Catalysed by diaminopimelate decarboxylase: lysA (PVE73_03770).
  D-Lysine => 6-Amino-2-oxohexanoate. D-Lysine + 2-Oxo acid <=> 6-Amino-2-oxohexanoate + D-Amino acid (R02851, EC 2.6.1.21). Catalysed by D-alanine transaminase: PVE73_13590.

[Compounds on the reference map, across all species]
Pyruvate; L-Glutamate; 2-Oxoglutarate; Oxaloacetate; Glycine; L-Alanine; L-Lysine; L-Aspartate; L-Arginine; L-Glutamine; L-Serine; L-Methionine; L-Ornithine; L-Phenylalanine; Acetaldehyde; L-Cysteine; D-Alanine; Putrescine; L-Histidine; L-Proline; Phenylpyruvate; L-Threonine; D-Glutamate; D-Aspartate; 5-Aminopentanoate; 2,5-Dioxopentanoate; D-Ornithine; N-Acetyl-L-glutamate; LL-2,6-Diaminoheptanedioate; meso-2,6-Diaminoheptanedioate; UDP-N-acetylmuramoyl-L-alanyl-D-glutamate; D-Lysine; D-Serine; D-Proline; D-Arginine; D-Cysteine; D-Glutamine; D-Threonine; D-Methionine; D-Alanyl-D-alanine; 5-Amino-2-oxopentanoic acid; Hydroxyproline; 4-Methylthio-2-oxobutanoic acid; Bacitracin; Cadaverine; D-Lombricine; 5-Oxo-D-proline; D-Phenylalanine; N-Phospho-D-lombricine; 6-Amino-2-oxohexanoate; 2-Amino-4-oxopentanoic acid; cis-4-Hydroxy-D-proline; 1-Pyrroline-2-carboxylate; 5-Guanidino-2-oxopentanoate; 5-D-Glutamyl-D-glutamyl-peptide; (2R,4S)-2,4-Diaminopentanoate; O-D-Alanyl-poly(ribitol phosphate); 1-Pyrroline-4-hydroxy-2-carboxylate; D-Alanyl-alanyl-poly(glycerolphosphate); (2R,5S)-2,5-Diaminohexanoate; N-Acetyl-D-phenylalanine; 2-Amino-5-oxohexanoate; Linatine; 2-Oxo-4-hydroxy-5-aminovalerate; Pyrrole-2-carboxylate; D-Histidine; Staphylopine; (2S)-2-Amino-4-{[(1R)-1-carboxy-2-(1H-imidazol-4-yl)ethyl]amino}butanoate; N-Acetyl-D-glutamate

[Related pathways]
  Glycolysis / Gluconeogenesis; Citrate cycle (TCA cycle); Alanine, aspartate and glutamate metabolism; Glycine, serine and threonine metabolism; Cysteine and methionine metabolism; Lysine biosynthesis; Lysine degradation; Arginine and proline metabolism; Histidine metabolism; Phenylalanine metabolism; Peptidoglycan biosynthesis; Pyruvate metabolism
